One subsystem of EMBL GEMs Fabibacter pacificus CGMCC 1 12402, a genome-scale metabolic model of Fabibacter pacificus CGMCC 1 12402: 3 reactions and 2 genes.
The model file names no subsystems; reactions are grouped by the subsystem or pathway that their identifiers have in BiGG, VMH, KEGG or MetaCyc, so a group may be only a fragment of its pathway.

- 499 H2O + Starch n=1200 repeat units (300 repeat units amylose, 900 repeat units amylopectin, corresponds to potatoe starch) → 100 D-Glucose + 100 Maltose + 300 Maltotriose in the extracellular space. Starch hydrolysis by alpha-1,4-amylase and alpha-1,6 pullulanase, encoded by BMW98_RS10395 [WP_090258519_1] and WP_090259318.1.
- 199 H2O + Amylose (n=300 repeat units, alpha-1,4-glc) → 100 D-Glucose + 100 Maltose in the extracellular space. Amylose hydrolysis by alpha-1,4-amylase, encoded by BMW98_RS10395 [WP_090258519_1].
- 399 H2O + Pullulan (n=1200 repeat units, alpha-1,4 and alph-1,6 bounds) → 400 Maltotriose in the extracellular space. Pullulane hydrolysis by alpha-1,6 pullulanase and ?, encoded by WP_090259318.1.

Subsystem: Starch metabolism